MapMan bin: Solute transport > carrier-mediated transport > APC superfamily > NCS-2 family
Species: Arabidopsis thaliana
Database: MapMan bin assignment (MapMan store resource 532)
Identifier: 24.2.3.3
Parent bin: Solute transport > carrier-mediated transport > APC superfamily
Child terms with annotated genes: Solute transport > carrier-mediated transport > APC superfamily > NCS-2 family > purine transporter (AZG) (2); Solute transport > carrier-mediated transport > APC superfamily > NCS-2 family > solute transporter (NAT) (12)

Solute transport > carrier-mediated transport > APC superfamily > NCS-2 family > purine transporter (AZG) (2):
- AZG2 (Xanthine/uracil permease family protein)
- AZG1 (AZA-guanine resistant1)

Solute transport > carrier-mediated transport > APC superfamily > NCS-2 family > solute transporter (NAT) (12):
- AT5G62890 (Xanthine/uracil permease family protein)
- AT2G05760 (Xanthine/uracil permease family protein)
- AT1G49960 (Xanthine/uracil permease family protein)
- AT1G65550 (Xanthine/uracil permease family protein)
- NAT12 (nucleobase-ascorbate transporter 12)
- NAT7 (nucleobase-ascorbate transporter 7)
- AT5G49990 (Xanthine/uracil permease family protein)
- AT5G25420 (Xanthine/uracil/vitamin C permease)
- AT4G38050 (Xanthine/uracil permease family protein)
- AT2G34190 (Xanthine/uracil permease family protein)
- PDE135 (Xanthine/uracil permease family protein)
- NAT8 (nucleobase-ascorbate transporter 8)
